Pathway: Pyrimidine metabolism - Mycolicibacterium arabiense
KEGG pathway marz00240
Organism: Mycolicibacterium arabiense (Prokaryotes > Bacteria > Actinomycetota > Mycolicibacterium)
The steps and any description are KEGG's general ones. This genome's genes are matched to them by orthology.
Class: Metabolism > Nucleotide metabolism

## Pyrimidine deoxyribonucleotide biosynthesis, UDP => dTTP (module M00938, complete in this genome)
Step 1: UDP => dUDP. dUDP + Thioredoxin disulfide + H2O <=> Thioredoxin + UDP (R02018, EC 1.17.4.1). Catalysed by ribonucleoside-diphosphate reductase alpha chain: MARA_20390; ribonucleoside-diphosphate reductase beta chain: nrdF2 (MARA_20250), MARA_53420.
Step 2: dUDP <=> dUTP. ATP + dUDP <=> ADP + dUTP (R02331, EC 2.7.4.6). Catalysed by nucleoside-diphosphate kinase: ndk (MARA_59770).
Step 3: dUTP => dUMP. dUTP + H2O <=> dUMP + Diphosphate (R02100, EC 3.6.1.23). Catalysed by dUTP diphosphatase: dut (MARA_16060).
Step 4: dUMP => dTMP. dUMP + 5,10-Methylenetetrahydrofolate <=> Dihydrofolate + dTMP (R02101, EC 2.1.1.45). Catalysed by thymidylate synthase: thyA (MARA_17040).
Step 5: dTMP => dTDP. ATP + dTMP <=> ADP + dTDP (R02094, EC 2.7.4.9). Catalysed by dTMP kinase: tmk (MARA_23950).
Step 6: dTDP <=> dTTP. ATP + dTDP <=> ADP + dTTP (R02093, EC 2.7.4.6). Catalysed by nucleoside-diphosphate kinase: ndk.

## Pyrimidine ribonucleotide biosynthesis, UMP => UDP/UTP,CDP/CTP (module M00052, complete in this genome)
Step 1: UMP <=> UDP. ATP + UMP <=> ADP + UDP (R00158, EC 2.7.4.22). Catalysed by uridylate kinase: pyrH (MARA_18210).
Step 2: UDP <=> UTP. ATP + UDP <=> ADP + UTP (R00156, EC 2.7.4.6). Catalysed by nucleoside-diphosphate kinase: ndk.
Step 3: UTP => CTP. ATP + UTP + Ammonia <=> ADP + Orthophosphate + CTP (R00571, EC 6.3.4.2). Catalysed by CTP synthase: pyrG (MARA_11290). Alternatively: ATP + UTP + L-Glutamine + H2O <=> ADP + Orthophosphate + CTP + L-Glutamate (R00573, EC 6.3.4.2). Catalysed by CTP synthase: pyrG.
Step 4: CTP <=> CDP. ATP + CDP <=> ADP + CTP (R00570, EC 2.7.4.6). Catalysed by nucleoside-diphosphate kinase: ndk.

## Deoxyribonucleotide biosynthesis, ADP/GDP/CDP/UDP => dATP/dGTP/dCTP/dUTP (module M00053, complete in this genome)
Step 1: ADP => dADP. dADP + Thioredoxin disulfide + H2O <=> Thioredoxin + ADP (R02017, EC 1.17.4.1). Catalysed by ribonucleoside-diphosphate reductase alpha chain: MARA_20390; ribonucleoside-diphosphate reductase beta chain: nrdF2, MARA_53420.
Step 2: dADP => dATP. ATP + dADP <=> ADP + dATP (R01137, EC 2.7.4.6). Catalysed by nucleoside-diphosphate kinase: ndk.
Step 3: New starting compound: GDP => dGDP. dGDP + Thioredoxin disulfide + H2O <=> GDP + Thioredoxin (R02019, EC 1.17.4.1). Catalysed by ribonucleoside-diphosphate reductase alpha chain: MARA_20390; ribonucleoside-diphosphate reductase beta chain: nrdF2, MARA_53420.
Step 4: dGDP => dGTP. ATP + dGDP <=> ADP + dGTP (R01857, EC 2.7.4.6). Catalysed by nucleoside-diphosphate kinase: ndk.
Step 5: New starting compound: CDP => dCDP. dCDP + Thioredoxin disulfide + H2O <=> Thioredoxin + CDP (R02024, EC 1.17.4.1). Catalysed by ribonucleoside-diphosphate reductase alpha chain: MARA_20390; ribonucleoside-diphosphate reductase beta chain: nrdF2, MARA_53420.
Step 6: dCDP <=> dCTP. ATP + dCDP <=> ADP + dCTP (R02326, EC 2.7.4.6). Catalysed by nucleoside-diphosphate kinase: ndk.
Step 7: New starting compound: UDP => dUDP. Reaction R02018 (MARA_20390, nrdF2, MARA_53420), as in step 1 of module M00938.
Step 8: dUDP <=> dUTP. Reaction R02331 (ndk), as in step 2 of module M00938.

## De novo pyrimidine biosynthesis, glutamine (+ PRPP) => UMP (module M00051, partly present)
Step 1: L-Glutamine => Carbamoyl phosphate. 2 ATP + L-Glutamine + HCO3- + H2O <=> 2 ADP + Orthophosphate + L-Glutamate + Carbamoyl phosphate (R00575, EC 6.3.5.5). Catalysed by carbamoyl-phosphate synthase large subunit: carB (MARA_14030); carbamoyl-phosphate synthase small subunit: carA (MARA_14040).
Step 2: Carbamoyl phosphate => N-Carbamoyl-L-aspartate. Carbamoyl phosphate + L-Aspartate <=> Orthophosphate + N-Carbamoyl-L-aspartate (R01397, EC 2.1.3.2). Catalysed by aspartate carbamoyltransferase catalytic subunit: pyrB (MARA_14070).
Step 3: N-Carbamoyl-L-aspartate <=> (S)-Dihydroorotate. (S)-Dihydroorotate + H2O <=> N-Carbamoyl-L-aspartate (R01993, EC 3.5.2.3). Catalysed by dihydroorotase: pyrC (MARA_14060).
Step 4: (S)-Dihydroorotate <=> Orotate. (S)-Dihydroorotate + Quinone <=> Orotate + Hydroquinone (R01868, EC 1.3.5.2). Catalysed by dihydroorotate dehydrogenase: pyrD (MARA_05710).
Step 5: Orotate + 5-Phospho-alpha-D-ribose 1-diphosphate <=> Orotidine 5'-phosphate. Orotidine 5'-phosphate + Diphosphate <=> Orotate + 5-Phospho-alpha-D-ribose 1-diphosphate (R01870, EC 2.4.2.10). Catalysed by orotate phosphoribosyltransferase: pyrE (MARA_43330).
Step 6: Orotidine 5'-phosphate => UMP. Orotidine 5'-phosphate <=> UMP + CO2 (R00965, EC 4.1.1.23). Catalysed by orotidine-5'-phosphate decarboxylase: pyrF (MARA_14020).

## Further reactions
* 3-Ureidopropionate => beta-Alanine. 3-Ureidopropionate + H2O <=> beta-Alanine + CO2 + Ammonia (R00905, EC 3.5.1.6). Catalysed by beta-ureidopropionase / N-carbamoyl-L-amino-acid hydrolase: MARA_40330.
* (R)-3-Ureidoisobutyrate => (R)-3-Amino-2-methylpropanoate. (R)-3-Ureidoisobutyrate + H2O <=> (R)-3-Amino-2-methylpropanoate + CO2 + Ammonia (R04666, EC 3.5.1.6). Catalysed by beta-ureidopropionase / N-carbamoyl-L-amino-acid hydrolase: MARA_40330.
* Uracil => UMP. UMP + Diphosphate <=> Uracil + 5-Phospho-alpha-D-ribose 1-diphosphate (R00966, EC 2.4.2.9). Catalysed by uracil phosphoribosyltransferase: upp_1 (MARA_07200), upp_2 (MARA_25730); pyrimidine operon attenuation protein / uracil phosphoribosyltransferase: pyrR (MARA_14080).
* UMP => Uridine. UMP + H2O <=> Uridine + Orthophosphate (R00963, EC 3.1.3.5). Catalysed by 5'-nucleotidase: MARA_18640.
* dUMP => dUDP. ATP + dUMP <=> ADP + dUDP (R02098, EC 2.7.4.9). Catalysed by dTMP kinase: tmk.
* dUMP => Deoxyuridine. dUMP + H2O <=> Deoxyuridine + Orthophosphate (R02102, EC 3.1.3.5). Catalysed by 5'-nucleotidase: MARA_18640.
* Deoxyuridine <=> Uracil. Deoxyuridine + Orthophosphate <=> Uracil + 2-Deoxy-D-ribose 1-phosphate (R02484, EC 2.4.2.4). Catalysed by thymidine phosphorylase: deoA (MARA_25790).
* dTMP => Thymidine. dTMP + H2O <=> Thymidine + Orthophosphate (R01569, EC 3.1.3.5). Catalysed by 5'-nucleotidase: MARA_18640.
* Thymidine <=> Thymine + 2-Deoxy-D-ribose 1-phosphate. Thymidine + Orthophosphate <=> Thymine + 2-Deoxy-D-ribose 1-phosphate (R01570, EC 2.4.2.4). Catalysed by thymidine phosphorylase: deoA.
* dTTP => dTMP. dTTP + H2O <=> dTMP + Diphosphate (R11323, EC 3.6.1.9, 3.6.1.-). Catalysed by nucleoside triphosphate diphosphatase: mazG (MARA_52780); nucleoside triphosphate pyrophosphatase: MARA_24650.
* UTP => UMP. UTP + H2O <=> UMP + Diphosphate (R00662, EC 3.6.1.9, 3.6.1.-). Catalysed by nucleoside triphosphate diphosphatase: mazG; nucleoside triphosphate pyrophosphatase: MARA_24650.
* UTP => 3',5'-Cyclic UMP. UTP <=> 3',5'-Cyclic UMP + Diphosphate (R12998, EC 4.6.1.26). Catalysed by uridylate cyclase: MARA_02520.
* CTP => CMP. CTP + H2O <=> CMP + Diphosphate (R00515, EC 3.6.1.9, 3.6.1.-). Catalysed by nucleoside triphosphate diphosphatase: mazG; nucleoside triphosphate pyrophosphatase: MARA_24650.
* Cytosine => Uracil. Cytosine + H2O <=> Uracil + Ammonia (R00974, EC 3.5.4.1). Catalysed by cytosine/creatinine deaminase: MARA_59240.
* CMP => Cytidine. CMP + H2O <=> Cytidine + Orthophosphate (R00511, EC 3.1.3.5). Catalysed by 5'-nucleotidase: MARA_18640.
* CMP <=> CDP. ATP + CMP <=> ADP + CDP (R00512, EC 2.7.4.25). Catalysed by CMP/dCMP kinase: cmk (MARA_11220).
* dCMP => Deoxycytidine. dCMP + H2O <=> Deoxycytidine + Orthophosphate (R01664, EC 3.1.3.5). Catalysed by 5'-nucleotidase: MARA_18640.
* dCMP <=> dCDP. ATP + dCMP <=> ADP + dCDP (R01665, EC 2.7.4.25). Catalysed by CMP/dCMP kinase: cmk.
* 2'-Deoxy-5-hydroxymethylcytidine-5'-diphosphate => 2'-Deoxy-5-hydroxymethylcytidine-5'-triphosphate. 2'-Deoxy-5-hydroxymethylcytidine-5'-diphosphate + ATP <=> 2'-Deoxy-5-hydroxymethylcytidine-5'-triphosphate + ADP (R00139, EC 2.7.4.6). Catalysed by nucleoside-diphosphate kinase: ndk.
* Deoxycytidine => Deoxyuridine. Deoxycytidine + H2O <=> Deoxyuridine + Ammonia (R02485, EC 3.5.4.5). Catalysed by cytidine deaminase: cdd (MARA_25800).
* dCTP => dUTP. dCTP + H2O <=> dUTP + Ammonia (R02325, EC 3.5.4.13). Catalysed by dCTP deaminase: dcd (MARA_33470).
* Cytidine => Uridine. Cytidine + H2O <=> Uridine + Ammonia (R01878, EC 3.5.4.5). Catalysed by cytidine deaminase: cdd.
* 5-Methylcytosine => Thymine. 5-Methylcytosine + H2O <=> Thymine + Ammonia (R01411, EC 3.5.4.1). Catalysed by cytosine/creatinine deaminase: MARA_59240.

## Modules complete in this genome
* Pyrimidine ribonucleotide biosynthesis, UMP => UDP/UTP,CDP/CTP (M00052)
* Deoxyribonucleotide biosynthesis, ADP/GDP/CDP/UDP => dATP/dGTP/dCTP/dUTP (M00053)
* Pyrimidine deoxyribonucleotide biosynthesis, UDP => dTTP (M00938)
